Mycolic acid biosynthesis - Streptomyces reticuli
KEGG pathway srw00074
Organism: Streptomyces reticuli (Prokaryotes > Bacteria > Actinomycetota > Streptomyces)
Projected from a reference pathway through KEGG orthologs, so not all of it need apply to this organism.
Class: Metabolism > Lipid metabolism

Mycolic acids are alpha-alkyl, beta-hydroxy long-chain fatty acids, which are essential components of the cell walls of mycobacteria and related bacteria such as Nocardia and Rhodococcus. The structures of mycolic acids are composed of a meromycolic chain and an alpha-branch. Functional groups and carbon chain lengths vary depending on the genus, species and strain levels of bacteria. Corynebacteria also synthesize mycolic acids, called corynomycolic acids, which are shorter and less modified than mycobacterial mycolic acids. In mycobacteria, the biosynthetic pathway starts with de novo synthesis and elongation of fatty acids by FAS I and FAS II, respectively. FAS II products undergo further elongation, desaturation and modification to produce meromycolic acids, while carboxylation of very-long-chain acyl-CoA further elongated by FAS I yields carboxyacyl-CoA (alpha-branch). Mycolic beta-ketoester formed by condensation of the activated meromycolic chain and the carboxylated acyl chain, upon reduction, leads to the mature mycolate, TMM (trehalose monomycolate). Mycolyltransferase (Ag85) then catalyzes the transfer of a mycolate from TMM to the cell wall arabinogalactan and to other TMMs to form mAGP and TDM (trehalose dimycolate), respectively.

## Reactions
- Acetyl-CoA => Malonyl-CoA. ATP + Acetyl-CoA + HCO3- <=> ADP + Orthophosphate + Malonyl-CoA (R00742, EC 6.4.1.2). Catalysed by acetyl-CoA/propionyl-CoA/long-chain acyl-CoA carboxylase, biotin carboxylase, biotin carboxyl carrier protein: accC (TUE45_05465).
- Malonyl-CoA + Acyl-carrier protein => Malonyl-[acyl-carrier protein]. Malonyl-CoA + Acyl-carrier protein <=> CoA + Malonyl-[acyl-carrier protein] (R01626, EC 2.3.1.39). Catalysed by [acyl-carrier-protein] S-malonyltransferase: fabD (TUE45_02972), fabD (TUE45_pSRc_0417).
- Long-chain trans-2-enoyl-[acyl-carrier protein] => Long-chain acyl-[acyl-carrier protein]. Long-chain acyl-[acyl-carrier protein] + NAD+ <=> Long-chain trans-2-enoyl-[acyl-carrier protein] + NADH + H+ (R13261, EC 1.3.1.118). Catalysed by meromycolic acid enoyl-[acyl-carrier protein] reductase: inhA_1 (TUE45_02288).
- Very-long-chain trans-2-enoyl-[acyl-carrier protein] => Very-long-chain acyl-[acyl-carrier protein]. Very-long-chain acyl-[acyl-carrier protein] + NAD+ <=> Very-long-chain trans-2-enoyl-[acyl-carrier protein] + NADH + H+ (R13265, EC 1.3.1.118). Catalysed by meromycolic acid enoyl-[acyl-carrier protein] reductase: inhA_1.
- Ultra-long-chain mono-unsaturated trans-2-enoyl-[acyl-carrier protein] => Ultra-long-chain mono-unsaturated acyl-[acyl-carrier protein]. Ultra-long-chain mono-unsaturated acyl-[acyl-carrier protein] + NAD+ <=> Ultra-long-chain mono-unsaturated trans-2-enoyl-[acyl-carrier protein] + NADH + H+ (R13269, EC 1.3.1.118). Catalysed by meromycolic acid enoyl-[acyl-carrier protein] reductase: inhA_1.
- Ultra-long-chain di-unsaturated trans-2-enoyl-[acyl-carrier protein] => Ultra-long-chain di-unsaturated acyl-[acyl-carrier protein]. Ultra-long-chain di-unsaturated acyl-[acyl-carrier protein] + NAD+ <=> Ultra-long-chain di-unsaturated trans-2-enoyl-[acyl-carrier protein] + NADH + H+ (R13273, EC 1.3.1.118). Catalysed by meromycolic acid enoyl-[acyl-carrier protein] reductase: inhA_1.
- Very-long-chain acyl-CoA => Very-long-chain alpha-carboxyacyl-CoA. ATP + Very-long-chain acyl-CoA + HCO3- <=> ADP + Orthophosphate + Very-long-chain alpha-carboxyacyl-CoA (R13256, EC 6.4.1.-). Catalysed by acetyl-CoA/propionyl-CoA/long-chain acyl-CoA carboxylase, biotin carboxylase, biotin carboxyl carrier protein: accC; propionyl-CoA/long-chain acyl-CoA carboxylase carboxyl transferase subunit: accD5_2 (TUE45_05470), accD5 (TUE45_pSRc_0199); acyl-CoA carboxylase epsilon subunit: TUE45_05469.
- Apo-[acyl-carrier protein] => Acyl-carrier protein. CoA + Apo-[acyl-carrier protein] <=> Adenosine 3',5'-bisphosphate + Acyl-carrier protein (R01625, EC 2.7.8.7). Catalysed by holo-[acyl-carrier protein] synthase: acpS (TUE45_05256); enterobactin synthetase component D / holo-[acyl-carrier protein] synthase: npt (TUE45_07225).

## Other genes on the map
- TUE45_01708: acyl carrier protein [K02078]
- acpM (TUE45_02974): Meromycolate extension acyl carrier protein [K02078]
- TUE45_pSRTUE45c_0055 (TUE45_pSRc_0055): acyl carrier protein [K02078]
- TUE45_pSRTUE45c_0296 (TUE45_pSRc_0296): acyl carrier protein [K02078]
- desA1 (TUE45_07262): Putative acyl-[acyl-carrier-protein] desaturase desA1 [K03921; EC 1.14.19.2, 1.14.19.11, 1.14.19.26]
